EMBL GEMs Clostridium intestinale URNW: Glycine and Serine Metabolism
Organism: Clostridium intestinale URNW
8 reactions and 14 genes.
The model file names no subsystems; reactions are grouped by the subsystem or pathway that their identifiers have in BiGG, VMH, KEGG or MetaCyc, so a group may be only a fragment of its pathway.

reaction | equation | compartment | EC | gene rule | PMID
D-serine dehydrogenase | Nicotinamide adenine dinucleotide phosphate + D-Serine <-> 2-Aminomalonate semialdehyde + H+ + Nicotinamide adenine dinucleotide phosphate - reduced | cytosol | - | WP_021803447.1 or WP_021804301.1 | -
L-serine dehydrogenase | Nicotinamide adenine dinucleotide phosphate + L-Serine <-> 2-Aminomalonate semialdehyde + H+ + Nicotinamide adenine dinucleotide phosphate - reduced | cytosol | 1.1.1.276 | WP_021803447.1 or WP_021804301.1 | -
Phosphoglycerate dehydrogenase | 3-Phospho-D-glycerate + Nicotinamide adenine dinucleotide -> 3-Phosphohydroxypyruvate + H+ + Nicotinamide adenine dinucleotide - reduced | cytosol | 1.1.1.95 | WP_021801988.1 or WP_021802738.1 or WP_021803246.1 or WP_021803477.1 or WP_021803877.1 | -
Phosphoserine transaminase | 3-Phosphohydroxypyruvate + L-Glutamate -> 2-Oxoglutarate + O-Phospho-L-serine | cytosol | 2.6.1.52 | WP_021803878.1 | -
Phosphoserine phosphatase (L-serine) | H2O + O-Phospho-L-serine -> Phosphate + L-Serine | cytosol | 3.1.3.3 | WP_021802346.1 or WP_021803028.1 | -
Glycine hydroxymethyltransferase, reversible | L-Serine + 5,6,7,8-Tetrahydrofolate <-> Glycine + H2O + 5,10-Methylenetetrahydrofolate | cytosol | 2.1.2.1 | WP_021801353.1 | -
Glycine C-acetyltransferase | Acetyl-CoA + Glycine <-> L-2-Amino-3-oxobutanoate + Coenzyme A | cytosol | 2.3.1.37 | - | -
L-serine deaminase | L-Serine -> Ammonium + Pyruvate | cytosol | 4.3.1.19 | WP_021800335.1 or (WP_021803075.1 and WP_021803076.1) | -

Genes: WP_021803447.1, WP_021804301.1, WP_021801353.1, WP_021801988.1, WP_021802738.1, WP_021803246.1, WP_021803477.1, WP_021803877.1, WP_021803878.1, WP_021802346.1, WP_021803028.1, WP_021800335.1, WP_021803075.1, WP_021803076.1